geranylgeranyl diphosphate biosynthesis

Organism: Nelumbo nucifera
Source: SacredlotusCyc enzyme list, placed on PMN pathways by enzyme name (computationally predicted pathway/genome database)

Identifier: PWY-5120
Synonyms: GGPP biosynthesis
Pathway class: Geranylgeranyl Diphosphate Biosynthesis
Part of: superpathway of phylloquinol biosynthesis; superpathway of geranylgeranyldiphosphate biosynthesis I (via mevalonate); superpathway of geranylgeranyl diphosphate biosynthesis II (via MEP)
Linked pathways: (2E,6E)-farnesyl diphosphate -> trans, trans-farnesyl diphosphate biosynthesis
Evidence in the reference record: computational

Summary (from the reference record of this pathway):
General Information: Geranylgeranyl pyrophosphate (GGPP) is a crucial compound involved in the biosynthesis of a variety of terpenoids including chlorophylls, carotenoids, tocopherols, plastoquinones, and the plant hormones gibberellin and abscisic acid [PMID 12427975]. Moreover, GGPP is also used in posttranslational modifications of proteins (geranylgeranylation) which is important for membrane adhesion as well as the function of some proteins [PMID 11500541, 16183844]. In plants, GGPP is synthesized in two compartments at least: the cytosol and plastids. In both these compartments the formation of GGPP from isopentenyl pyrophosphate (IPP) and dimethylallyl pyrophosphate (DMAPP) is achieved through the same sequence of reactions, but the origin of the IPP and DMAPP differs. In the plastid, these compounds come from the methylerythritol phosphate pathway I whereas in the cytosol, they come from the mevalonate pathway I. The metabolic fate of GGPP also differs in the two compartments. Cytosolic GGPP is primarily used for protein geranylgeranylation whereas plastidic GGPP is used as an input into many important metabolic pathways [PMID 12427975].

Reaction steps:
1. (2E,6E)-farnesyl diphosphate + 3-methylbut-3-en-1-yl diphosphate => geranylgeranyl diphosphate + diphosphate (EC 2.5.1.29; FARNESYLTRANSTRANSFERASE-RXN)
   enzyme: geranylgeranyl diphosphate synthase, encoded by LOC104610500, LOC104610946, LOC104588101, LOC104602603, LOC104603687, LOC104595767, LOC104585964

Genes (7): LOC104610500, LOC104610946, LOC104588101, LOC104602603, LOC104603687, LOC104595767, LOC104585964
